Organism: Variovorax guangxiensis. Proteins placed by automatic annotation (unreviewed entries).

Sub-pathway: L-serine from 3-phospho-D-glycerate
Step 1 of 3: phosphoglycerate dehydrogenase (EC 1.1.1.95); 2-oxoglutarate reductase (EC 1.1.1.399). Genes: EAH82_06280 (A0A502DSI2), GGD71_006653 (A0A840G216)
  (2R)-3-phosphoglycerate + NAD(+) = 3-phosphooxypyruvate + NADH + H(+) [RHEA:12641]
  (R)-2-hydroxyglutarate + NAD(+) = 2-oxoglutarate + NADH + H(+) [RHEA:49612]
Step 2 of 3: phosphoserine transaminase (EC 2.6.1.52). Genes: serC (EAH82_14695, A0A502DKW6), serC (GGD71_001080, A0A840FFL2)
  O-phospho-L-serine + 2-oxoglutarate = 3-phosphooxypyruvate + L-glutamate [RHEA:14329]
  4-(phosphooxy)-L-threonine + 2-oxoglutarate = (R)-3-hydroxy-2-oxo-4-phosphooxybutanoate + L-glutamate [RHEA:16573]
Step 3 of 3: phosphoserine phosphatase (EC 3.1.3.3). Genes: serB (EAH82_09025, A0A502DX89)
  O-phospho-L-serine + H2O = L-serine + phosphate [RHEA:21208]
  O-phospho-D-serine + H2O = D-serine + phosphate [RHEA:24873]
Step 3 of 3: phosphoserine phosphatase (EC 3.1.3.3). Genes: serB (EAH82_03115, A0A502E1W2), GGD71_002145 (A0A840FML1)
  O-phospho-D-serine + H2O = D-serine + phosphate [RHEA:24873]
  O-phospho-L-serine + H2O = L-serine + phosphate [RHEA:21208]

Pathway: L-serine biosynthesis (amino-acid biosynthesis) in Variovorax guangxiensis.
